Pathway: Cushing syndrome - Rhinopithecus roxellana (golden snub-nosed monkey)
KEGG pathway rro04934
Organism: Rhinopithecus roxellana (golden snub-nosed monkey) (Eukaryotes > Animals > Mammals > Primates)
Projected from a reference pathway through KEGG orthologs, so not all of it need apply to this organism.
Class: Human Diseases > Endocrine and metabolic disease

[Interactions and regulation (reference wiring, genes placed by orthology)]
* CRH activates CRHR1/CRHR2/115891994 [CRHR2].
* CRHR1/CRHR2/115891994 [CRHR2] activates GNAS/104663799 [GNAS].
* GNAS/104663799 [GNAS] activates ADCY1 group (ADCY1, ADCY2, ADCY3, ADCY4, ADCY5, ADCY6, ADCY7, ADCY8, ADCY9).
* ADCY1 group activates 3',5'-Cyclic AMP.
* 3',5'-Cyclic AMP activates PRKACG/PRKACB/104661051 [PKA].
* PRKACG/PRKACB/104661051 [PKA] activates CACNA1C group (CACNA1C, CACNA1D, CACNA1F, CACNA1S).
* PRKACG/PRKACB/104661051 [PKA] activates RAP1A/RAP1B and CREB1 group (CREB1, ATF2, ATF4, CREB3L2, CREB3L4, CREB3L3, CREB3L1, CREB3, CREB5, ATF6B) by phosphorylation.
* RAP1A/RAP1B activates BRAF.
* BRAF activates MAP2K1/MAP2K2 by phosphorylation.
* MAP2K1/MAP2K2 activates MAPK1/MAPK3 by phosphorylation.
* MAPK1/MAPK3 activates NR4A1 by phosphorylation.
* NR4A1 induces expression of POMC.
* CREB1 group induces expression of POMC.
* The complex of MEN1 + ASH2L group (ASH2L, RBBP5, WDR5B, WDR5, KMT2A, KMT2D) induces expression of CDKN2C, CDKN2B, CDKN2A and CDKN1B.
* CDKN2A inhibits the complex of CCND1 + CDK4/CDK6.
* The complex of CCND1 + CDK4/CDK6 phosphorylates RB1.
* RB1 has lost its interaction with E2F1/E2F2/E2F3.
* CDKN2B inhibits the complex of CCND1 + CDK4/CDK6.
* CDKN2C inhibits the complex of CCND1 + CDK4/CDK6.
* CDKN1B inhibits the complex of CDK2 + CCNE1/CCNE2.
* The complex of CDK2 + CCNE1/CCNE2 phosphorylates RB1.
* RASD1 has lost its interaction with GNAI3/GNAI2/GNAI1.
* GNAI3/GNAI2/GNAI1 inhibits ADCY1 group.
* Calcium cation activates CAMK2G group (CAMK2G, CAMK2A, CAMK2B, CAMK2D).
* CAMK2G group activates RAP1A/RAP1B.
* 2,3,7,8-Tetrachlorodibenzodioxin binds the complex of AHR/104667616 [AHR] + AIP/AIPL1.
* The complex of AHR/104667616 [AHR] + ARNT induces expression of CDKN1B.
* CDKN1A inhibits the complex of CDK2 + CCNE1/CCNE2.
* USP8 activates EGFR.
* EGFR indirectly activates MAPK1/MAPK3.
* POMC activates the complex of MRAP + MC2R.
* AGT activates AGTR1.
* AGTR1 activates GNAQ/GNA11.
* GNAQ/GNA11 activates PLCB4 group (PLCB4, PLCB2, PLCB1, PLCB3).
* PLCB4 group activates D-myo-Inositol 1,4,5-trisphosphate.
* D-myo-Inositol 1,4,5-trisphosphate activates ITPR1/ITPR2/ITPR3.
* MC2R activates GNAS/104663799 [GNAS].
* PRKACG/PRKACB/104661051 [PKA] inhibits KCNK2.
* PRKACG/PRKACB/104661051 [PKA] activates NR5A1, NR4A1, SP1, PBX1 and CREB1 group.
* NR5A1 induces expression of 104679773 [CYP11B1], 104656530 [CYP17A], STAR and NCEH1.
* CREB1 group induces expression of STAR, 104679773 [CYP11B1], 104656530 [CYP17A] and NCEH1.
* PBX1 induces expression of 104679773 [CYP11B1], 104656530 [CYP17A], STAR and NCEH1.
* SP1 induces expression of 104679773 [CYP11B1], 104656530 [CYP17A], STAR and NCEH1.
* NR4A1 induces expression of 104679773 [CYP11B1], 104656530 [CYP17A], STAR and NCEH1.
* Calcium cation inhibits KCNK2.
* WNT2B group (WNT2B, WNT2, WNT3A, WNT3, WNT4, WNT5B, WNT5A, WNT6, WNT7B, WNT7A, WNT8B, WNT8A, WNT9A, WNT9B, WNT10A, WNT10B, WNT11, WNT16, WNT1) activates FZD1 group (FZD1, FZD7, FZD2, FZD3, FZD4, FZD5, FZD8, FZD6, FZD10, FZD9).
* FZD1 group activates DVL3/DVL2/DVL1.
* DVL3/DVL2/DVL1 inhibits GSK3B.
* GSK3B inhibits the complex of APC/APC2 + AXIN1/AXIN2 + CTNNB1 by phosphorylation.
* The complex of APC/APC2 + AXIN1/AXIN2 + CTNNB1 activates TCF7 group (TCF7, TCF7L1, TCF7L2, LEF1).

[Genes]
* 104654599: 3 beta-hydroxysteroid dehydrogenase/Delta 5-->4-isomerase type 1 [K00070; EC 1.1.1.145, 5.3.3.1]
* 104654602: 3 beta-hydroxysteroid dehydrogenase/Delta 5-->4-isomerase type 1-like [K00070; EC 1.1.1.145, 5.3.3.1]
* 104654605: 3 beta-hydroxysteroid dehydrogenase/Delta 5-->4-isomerase type 1 [K00070; EC 1.1.1.145, 5.3.3.1]
* WNT2B (104658925): protein Wnt-2b [K00182]
* WNT2 (104682628): protein Wnt-2 [K00182]
* WNT3A (104672034): protein Wnt-3a [K00312]
* WNT3 (104682399): proto-oncogene Wnt-3 [K00312]
* WNT4 (104663222): protein Wnt-4 [K00408]
* WNT5B (104662531): protein Wnt-5b [K00444]
* WNT5A (104676516): protein Wnt-5a [K00444]
* WNT6 (104660036): protein Wnt-6 [K00445]
* 104679773: cytochrome P450 11B1, mitochondrial [K00497; EC 1.14.15.4]
* 104672245: cholesterol side-chain cleavage enzyme, mitochondrial isoform X1 [K00498; EC 1.14.15.6]
* 104656530: steroid 17-alpha-hydroxylase/17,20 lyase [K00512; EC 1.14.14.19, 1.14.14.32]
* 104674109: steroid 21-hydroxylase [K00513; EC 1.14.14.16]
* WNT7B (104676099): protein Wnt-7b isoform X1 [K00572]
* WNT7A (104679020): protein Wnt-7a [K00572]
* WNT8B (104656476): protein Wnt-8b [K00714]
* WNT8A (104681717): protein Wnt-8a isoform X1 [K00714]
* WNT9A (104672033): protein Wnt-9a isoform X2 [K01064]
* WNT9B (104682400): protein Wnt-9b [K01064]
* WNT10A (104660037): protein Wnt-10a [K01357]
* WNT10B (104679730): protein Wnt-10b [K01357]
* WNT11 (104665095): protein Wnt-11 isoform X3 [K01384]
* WNT16 (104677318): LOW QUALITY PROTEIN: protein Wnt-16 [K01558]
* 104656242: fumarate hydratase, mitochondrial-like [K01679; EC 4.2.1.2]
* FH (104679203): fumarate hydratase, mitochondrial [K01679; EC 4.2.1.2]
* APC (104669245): adenomatous polyposis coli protein isoform X1 [K02085]
* APC2 (104671452): adenomatous polyposis coli protein 2 isoform X1 [K02085]
* CDK4 (104682344): cyclin-dependent kinase 4 [K02089; EC 2.7.11.22]
* CDK6 (104682750): cyclin-dependent kinase 6 [K02091; EC 2.7.11.22]
* CTNNB1 (104670934): catenin beta-1 [K02105]
* AXIN1 (104676962): axin-1 isoform X1 [K02157]
* CDK2 (104673700): cyclin-dependent kinase 2 [K02206; EC 2.7.11.22]
* FZD2 (104654721): frizzled-2 [K02235]
* FZD3 (104668245): frizzled-3 [K02329]
* DVL3 (104664635): segment polarity protein dishevelled homolog DVL-3 isoform X1 [K02353]
* DVL2 (104673334): segment polarity protein dishevelled homolog DVL-2 isoform X1 [K02353]
* DVL1 (104679742): segment polarity protein dishevelled homolog DVL-1 isoform X1 [K02353]
* FZD4 (104656419): frizzled-4 isoform X2 [K02354]
* FZD5 (104680216): frizzled-5 [K02375]
* FZD8 (104682682): frizzled-8 [K02375]
* FZD6 (104655138): frizzled-6 isoform X1 [K02376]
* FZD1 (104655247): frizzled-1 [K02432]
* FZD7 (104680806): frizzled-7 [K02432]
* TCF7 (104659811): transcription factor 7 isoform X9 [K02620]
* FZD10 (104655547): frizzled-10 [K02842]
* FZD9 (104681229): frizzled-9 [K02842]
* GSK3B (104680990): glycogen synthase kinase-3 beta isoform X1 [K03083; EC 2.7.11.26]
* WNT1 (104679729): proto-oncogene Wnt-1 [K03209]
* AGTR1 (104671550): type-1 angiotensin II receptor [K04166]
* MC2R (104671837): adrenocorticotropic hormone receptor [K04200]
* 104661051: LOW QUALITY PROTEIN: cAMP-dependent protein kinase catalytic subunit alpha [K04345; EC 2.7.11.11]
* PRKACG (104662061): cAMP-dependent protein kinase catalytic subunit gamma isoform X1 [K04345; EC 2.7.11.11]
* PRKACB (104677489): cAMP-dependent protein kinase catalytic subunit beta isoform X1 [K04345; EC 2.7.11.11]
* RAP1A (104658932): ras-related protein Rap-1A [K04353]
* EGFR (104675886): LOW QUALITY PROTEIN: epidermal growth factor receptor [K04361; EC 2.7.10.1]
* BRAF (104659700): serine/threonine-protein kinase B-raf isoform X2 [K04365; EC 2.7.11.1]
* MAP2K1 (104662575): dual specificity mitogen-activated protein kinase kinase 1 [K04368; EC 2.7.12.2]
* MAP2K2 (104665487): dual specificity mitogen-activated protein kinase kinase 2 [K04369; EC 2.7.12.2]
* MAPK1 (104676897): mitogen-activated protein kinase 1 [K04371; EC 2.7.11.24]
* MAPK3 (104681150): LOW QUALITY PROTEIN: mitogen-activated protein kinase 3 [K04371; EC 2.7.11.24]
* ATF4 (104682563): cyclic AMP-dependent transcription factor ATF-4 [K04374]
* AXIN2 (104675432): LOW QUALITY PROTEIN: axin-2 [K04385]
* ATF2 (104672399): cyclic AMP-dependent transcription factor ATF-2 isoform X1 [K04450]
* NR4A1 (104670651): nuclear receptor subfamily 4 group A member 1 isoform X1 [K04465]
* TCF7L1 (104659731): transcription factor 7-like 1 isoform X2 [K04490]
* TCF7L2 (104664436): transcription factor 7-like 2 isoform X1 [K04491]
* LEF1 (104670045): lymphoid enhancer-binding factor 1 isoform X1 [K04492]
* CCND1 (104677168): G1/S-specific cyclin-D1 [K04503]
* CAMK2G (104669984): calcium/calmodulin-dependent protein kinase type II subunit gamma isoform X1 [K04515; EC 2.7.11.17]
* CAMK2A (104670410): calcium/calmodulin-dependent protein kinase type II subunit alpha isoform X1 [K04515; EC 2.7.11.17]
* CAMK2B (104671146): calcium/calmodulin-dependent protein kinase type II subunit beta isoform X1 [K04515; EC 2.7.11.17]
* CAMK2D (104676623): calcium/calmodulin-dependent protein kinase type II subunit delta isoform X1 [K04515; EC 2.7.11.17]
* CRHR1 (104682394): corticotropin-releasing factor receptor 1 [K04578]
* CRHR2 (104668443): LOW QUALITY PROTEIN: corticotropin-releasing factor receptor 2 [K04579]
* 115891994: corticotropin releasing hormone receptor 2 [K04579]
* GNAI3 (104655987): guanine nucleotide-binding protein G(i) subunit alpha [K04630]
* GNAI2 (104667102): guanine nucleotide-binding protein G(i) subunit alpha-2 isoform X1 [K04630]
* GNAI1 (104673307): guanine nucleotide-binding protein G(i) subunit alpha-1 [K04630]
* GNAS (104663797): guanine nucleotide-binding protein G(s) subunit alpha isoforms XLas isoform X1 [K04632]
* 104663799: neuroendocrine secretory protein 55 [K04632]
* GNAQ (104663314): guanine nucleotide-binding protein G(q) subunit alpha [K04634]
* GNA11 (104665456): guanine nucleotide-binding protein subunit alpha-11 [K04635]
* SP1 (104670595): transcription factor Sp1 [K04684]
* CDKN2B (104654271): cyclin-dependent kinase 4 inhibitor B [K04685]
* CACNA1C (104659017): voltage-dependent L-type calcium channel subunit alpha-1C isoform X1 [K04850]
* CACNA1D (104672388): voltage-dependent L-type calcium channel subunit alpha-1D isoform X1 [K04851]
* CACNA1F (104661816): voltage-dependent L-type calcium channel subunit alpha-1F isoform X5 [K04853]
* CACNA1G (104680284): voltage-dependent T-type calcium channel subunit alpha-1G isoform X1 [K04854]
* CACNA1H (104681557): voltage-dependent T-type calcium channel subunit alpha-1H isoform X1 [K04855]
* CACNA1I (104682582): LOW QUALITY PROTEIN: voltage-dependent T-type calcium channel subunit alpha-1I [K04856]
* 115892733: LOW QUALITY PROTEIN: voltage-dependent T-type calcium channel subunit alpha-1I-like [K04856]
* 115892739: LOW QUALITY PROTEIN: voltage-dependent T-type calcium channel subunit alpha-1I-like [K04856]
* CACNA1S (104661868): LOW QUALITY PROTEIN: voltage-dependent L-type calcium channel subunit alpha-1S [K04857]
* KCNA4 (104664222): potassium voltage-gated channel subfamily A member 4 [K04877]
* KCNK2 (104657055): potassium channel subfamily K member 2 isoform X1 [K04913]
* KCNK3 (104668518): potassium channel subfamily K member 3 [K04914]
* ITPR1 (104664252): inositol 1,4,5-trisphosphate receptor type 1 isoform X1 [K04958]
* ITPR2 (104675331): inositol 1,4,5-trisphosphate receptor type 2 [K04959]
* ITPR3 (104658948): inositol 1,4,5-trisphosphate receptor type 3 [K04960]
* POMC (104677878): pro-opiomelanocortin [K05228]
* CRH (104668794): corticoliberin [K05256]
* PLCB4 (104655777): 1-phosphatidylinositol 4,5-bisphosphate phosphodiesterase beta-4 isoform X1 [K05858; EC 3.1.4.11]
* PLCB2 (104659669): 1-phosphatidylinositol 4,5-bisphosphate phosphodiesterase beta-2 isoform X1 [K05858; EC 3.1.4.11]
* PLCB1 (104668296): 1-phosphatidylinositol 4,5-bisphosphate phosphodiesterase beta-1 isoform X1 [K05858; EC 3.1.4.11]
* PLCB3 (104673127): 1-phosphatidylinositol 4,5-bisphosphate phosphodiesterase beta-3 [K05858; EC 3.1.4.11]
* CREB1 (104680220): cyclic AMP-responsive element-binding protein 1 isoform X1 [K05870]
* RB1 (104662760): retinoblastoma-associated protein [K06618]
* E2F3 (104654803): transcription factor E2F3 isoform X1 [K06620]
* CDKN2A (104654275): cyclin-dependent kinase inhibitor 2A isoform X1 [K06621]
* CDKN2C (104672737): cyclin-dependent kinase 4 inhibitor C [K06622]
* CDKN1B (104668343): cyclin-dependent kinase inhibitor 1B isoform X1 [K06624]
* CDKN1A (104682880): cyclin-dependent kinase inhibitor 1 [K06625]
* CCNE1 (104656155): G1/S-specific cyclin-E1 isoform X1 [K06626]
* CCNE2 (104660331): G1/S-specific cyclin-E2 isoform X2 [K06626]
* RAP1B (104658672): ras-related protein Rap-1b [K07836]
* RASD1 (104666745): RAS, dexamethasone-induced Ras-related protein 1 [K07843]
* ADCY1 (104671165): adenylate cyclase type 1 isoform X1 [K08041; EC 4.6.1.1]
* ADCY2 (104674083): adenylate cyclase type 2 isoform X1 [K08042; EC 4.6.1.1]
* ADCY3 (104658457): adenylate cyclase type 3 isoform X1 [K08043; EC 4.6.1.1]
* ADCY4 (104662674): adenylate cyclase type 4 isoform X1 [K08044; EC 4.6.1.1]
* ADCY5 (104668142): adenylate cyclase type 5 [K08045; EC 4.6.1.1]
* ADCY6 (104654871): adenylate cyclase type 6 [K08046; EC 4.6.1.1]
* ADCY7 (104672569): adenylate cyclase type 7 isoform X1 [K08047; EC 4.6.1.1]
* ADCY8 (104675683): adenylate cyclase type 8 isoform X1 [K08048; EC 4.6.1.1]
* ADCY9 (104672288): adenylate cyclase type 9 isoform X1 [K08049; EC 4.6.1.1]
* NR5A1 (104664370): steroidogenic factor 1 isoform X3 [K08560]
* CREB5 (104681895): cyclic AMP-responsive element-binding protein 5 isoform X1 [K09047]
* CREB3L2 (104656623): cyclic AMP-responsive element-binding protein 3-like protein 2 [K09048]
* CREB3L4 (104663511): cyclic AMP-responsive element-binding protein 3-like protein 4 [K09048]
* CREB3L3 (104665486): cyclic AMP-responsive element-binding protein 3-like protein 3 isoform X1 [K09048]
* CREB3L1 (104668385): cyclic AMP-responsive element-binding protein 3-like protein 1 [K09048]
* CREB3 (104672444): cyclic AMP-responsive element-binding protein 3 [K09048]
* ATF6B (104674035): cyclic AMP-dependent transcription factor ATF-6 beta isoform X1 [K09049]
* 104667616: uncharacterized protein LOC104667616 [K09093]
* AHR (104674165): aryl hydrocarbon receptor [K09093]
* ARNT (104681067): LOW QUALITY PROTEIN: aryl hydrocarbon receptor nuclear translocator [K09097]
* KMT2A (104665589): LOW QUALITY PROTEIN: histone-lysine N-methyltransferase 2A [K09186; EC 2.1.1.354]
* KMT2D (104679726): histone-lysine N-methyltransferase 2D isoform X1 [K09187; EC 2.1.1.354]
* PBX1 (104670173): pre-B-cell leukemia transcription factor 1 isoform X2 [K09355]
* E2F2 (104656129): LOW QUALITY PROTEIN: transcription factor E2F2 [K09389]
* AGT (104670705): angiotensinogen [K09821]
* USP8 (104656905): LOW QUALITY PROTEIN: ubiquitin carboxyl-terminal hydrolase 8 [K11839; EC 3.4.19.12]
* LDLR (104670517): low-density lipoprotein receptor [K12473]
* PDE11A (104677430): dual 3',5'-cyclic-AMP and -GMP phosphodiesterase 11A isoform X1 [K13298; EC 3.1.4.17, 3.1.4.35]
* SCARB1 (104666336): scavenger receptor class B member 1 isoform X1 [K13885]
* NCEH1 (104657163): neutral cholesterol ester hydrolase 1 isoform X1 [K14349; EC 3.1.1.-]
* RBBP5 (104664011): COMPASS component SWD1 [K14961]
* WDR5B (104667922): WD repeat-containing protein 5B [K14963]
* WDR5 (104669711): WD repeat-containing protein 5 isoform X1 [K14963]
* ASH2L (104679666): Set1/Ash2 histone methyltransferase complex subunit ASH2 [K14964]
* MEN1 (104662845): menin [K14970]
* ORAI1 (104666279): calcium release-activated calcium channel protein 1 [K16056]
* STAR (104679648): steroidogenic acute regulatory protein, mitochondrial [K16931]
* E2F1 (104660298): transcription factor E2F1 [K17454]
* AIP (104664733): AH receptor-interacting protein isoform X1 [K17767]
* AIPL1 (104673750): aryl-hydrocarbon-interacting protein-like 1 isoform X1 [K17767]
* PDE8B (104656952): high affinity cAMP-specific and IBMX-insensitive 3',5'-cyclic phosphodiesterase 8B isoform X2 [K18437; EC 3.1.4.53]
* PDE8A (104667448): high affinity cAMP-specific and IBMX-insensitive 3',5'-cyclic phosphodiesterase 8A isoform X1 [K18437; EC 3.1.4.53]
* MRAP (104658736): melanocortin-2 receptor accessory protein [K22398]
* ARMC5 (104661584): armadillo repeat-containing protein 5 [K22499]
